Transport, periplasmatic in Bacteroides sp D2 (part 2 of 5)
Subsystem of AGORA2 Bacteroides sp D2, a genome-scale metabolic model of Bacteroides sp D2, version 2.01. It holds 843 reactions.

reaction | equation | compartment | EC | gene rule | PMID
AM1CGLCt2pp: Glucuronate transport in via proton symport AM1c-glucuronide (cyclosporine), periplasmatic | AM1c-glucuronide (cyclosporine) [periplasm] + H+ [periplasm] => AM1c-glucuronide (cyclosporine) [cytosol] + H+ [cytosol] | several | - | - | -
AM5_GLCtex: N-(4-Hydroxyphenyl)Propanamide Glucuronide (AM5 Glucuronide) diffusion extracellular to periplasm | N-(4-Hydroxyphenyl)Propanamide Glucuronide (AM5 Glucuronide) [extracellular space] <=> N-(4-Hydroxyphenyl)Propanamide Glucuronide (AM5 Glucuronide) [periplasm] | several | - | - | -
AM5_GLCt2pp: Glucuronate transport in via proton symport N-(4-Hydroxyphenyl)Propanamide Glucuronide (AM5 Glucuronide), periplasmatic | N-(4-Hydroxyphenyl)Propanamide Glucuronide (AM5 Glucuronide) [periplasm] + H+ [periplasm] => N-(4-Hydroxyphenyl)Propanamide Glucuronide (AM5 Glucuronide) [cytosol] + H+ [cytosol] | several | - | - | -
AM5tepp: beta-glucuronidase reaction product export N-(4-Hydroxyphenyl)Propanamide (AM5), periplasmatic | N-(4-Hydroxyphenyl)Propanamide (AM5) [cytosol] => N-(4-Hydroxyphenyl)Propanamide (AM5) [periplasm] | several | - | - | -
AM5tex: N-(4-Hydroxyphenyl)Propanamide (AM5) diffusion extracellular to periplasm | N-(4-Hydroxyphenyl)Propanamide (AM5) [extracellular space] <=> N-(4-Hydroxyphenyl)Propanamide (AM5) [periplasm] | several | - | - | -
AM6_GLCtex: Desmethylnoralfentanil Glucuronide (AM6 Glucuronide) diffusion extracellular to periplasm | Desmethylnoralfentanil Glucuronide (AM6 Glucuronide) [extracellular space] <=> Desmethylnoralfentanil Glucuronide (AM6 Glucuronide) [periplasm] | several | - | - | -
AM6_GLCt2pp: Glucuronate transport in via proton symport Desmethylnoralfentanil Glucuronide (AM6 Glucuronide), periplasmatic | Desmethylnoralfentanil Glucuronide (AM6 Glucuronide) [periplasm] + H+ [periplasm] => Desmethylnoralfentanil Glucuronide (AM6 Glucuronide) [cytosol] + H+ [cytosol] | several | - | - | -
AM6tepp: beta-glucuronidase reaction product export Desmethylnoralfentanil (AM6), periplasmatic | Desmethylnoralfentanil (AM6) [cytosol] => Desmethylnoralfentanil (AM6) [periplasm] | several | - | - | -
AM6tex: Desmethylnoralfentanil (AM6) diffusion extracellular to periplasm | Desmethylnoralfentanil (AM6) [extracellular space] <=> Desmethylnoralfentanil (AM6) [periplasm] | several | - | - | -
AMIO_C_GLCtex: Carboxylamiodarone Glucuronide (M19) diffusion extracellular to periplasm | Carboxylamiodarone Glucuronide (M19) [extracellular space] <=> Carboxylamiodarone Glucuronide (M19) [periplasm] | several | - | - | -
AMIO_C_GLCt2pp: Glucuronate transport in via proton symport Carboxylamiodarone Glucuronide (M19), periplasmatic | Carboxylamiodarone Glucuronide (M19) [periplasm] + H+ [periplasm] => Carboxylamiodarone Glucuronide (M19) [cytosol] + H+ [cytosol] | several | - | - | -
AMIO_Ctepp: beta-glucuronidase reaction product export Carboxylamiodarone (M12), periplasmatic | Carboxylamiodarone (M12) [cytosol] => Carboxylamiodarone (M12) [periplasm] | several | - | - | -
AMIO_Ctex: Carboxylamiodarone (M12) diffusion extracellular to periplasm | Carboxylamiodarone (M12) [extracellular space] <=> Carboxylamiodarone (M12) [periplasm] | several | - | - | -
AMIO_GLCtex: Amiodarone Glucuronide (M16) diffusion extracellular to periplasm | Amiodarone Glucuronide (M16) [extracellular space] <=> Amiodarone Glucuronide (M16) [periplasm] | several | - | - | -
AMIO_GLCt2pp: Glucuronate transport in via proton symport Amiodarone Glucuronide (M16), periplasmatic | Amiodarone Glucuronide (M16) [periplasm] + H+ [periplasm] => Amiodarone Glucuronide (M16) [cytosol] + H+ [cytosol] | several | - | - | -
AMIOtepp: beta-glucuronidase reaction product export Amiodarone, periplasmatic | Amiodarone [cytosol] => Amiodarone [periplasm] | several | - | - | -
AMIOtex: Amiodarone diffusion extracellular to periplasm | Amiodarone [extracellular space] <=> Amiodarone [periplasm] | several | - | - | -
AMNTD_M6_GLCtex: Amantadine M6 Glucuronide diffusion extracellular to periplasm | Amantadine M6 Glucuronide [extracellular space] <=> Amantadine M6 Glucuronide [periplasm] | several | - | - | -
AMNTD_M6_GLCt2pp: Glucuronate transport in via proton symport Amantadine M6 Glucuronide, periplasmatic | Amantadine M6 Glucuronide [periplasm] + H+ [periplasm] => Amantadine M6 Glucuronide [cytosol] + H+ [cytosol] | several | - | - | -
AMNTD_M6tepp: beta-glucuronidase reaction product export Oxidation Product Of M3 M6, periplasmatic | Oxidation Product Of M3 M6 [cytosol] => Oxidation Product Of M3 M6 [periplasm] | several | - | - | -
AMNTD_M6tex: Oxidation Product Of M3 M6 diffusion extracellular to periplasm | Oxidation Product Of M3 M6 [extracellular space] <=> Oxidation Product Of M3 M6 [periplasm] | several | - | - | -
AMN_B_GLY_GLCtex: 4-Aminobenzoylglycine Glucuronide diffusion extracellular to periplasm | 4-Aminobenzoylglycine Glucuronide [extracellular space] <=> 4-Aminobenzoylglycine Glucuronide [periplasm] | several | - | - | -
AMN_B_GLY_GLCt2pp: Glucuronate transport in via proton symport 4-Aminobenzoylglycine Glucuronide, periplasmatic | 4-Aminobenzoylglycine Glucuronide [periplasm] + H+ [periplasm] => 4-Aminobenzoylglycine Glucuronide [cytosol] + H+ [cytosol] | several | - | - | -
AMN_B_GLYtepp: beta-glucuronidase reaction product export 4-Aminobenzoylglycine, periplasmatic | 4-Aminobenzoylglycine [cytosol] => 4-Aminobenzoylglycine [periplasm] | several | - | - | -
AMN_B_GLYtex: 4-Aminobenzoylglycine diffusion extracellular to periplasm | 4-Aminobenzoylglycine [extracellular space] <=> 4-Aminobenzoylglycine [periplasm] | several | - | - | -
ANZPtex: 7-Amino Nitrozepam diffusion extracellular to periplasm | 7-Amino Nitrozepam [extracellular space] <=> 7-Amino Nitrozepam [periplasm] | several | - | - | -
tANZPpp: 7-Amino Nitrozepam transport, reversible, hypothetical reaction, periplasmatic | 7-Amino Nitrozepam [periplasm] <=> 7-Amino Nitrozepam [cytosol] | several | - | - | -
ARABTTRtex: Arabinotriose diffusion extracellular to periplasm | Arabinotriose [extracellular space] <=> Arabinotriose [periplasm] | several | - | - | -
ARAB_Ltex: L-arabinose diffusion extracellular to periplasm | L-arabinose [extracellular space] <=> L-arabinose [periplasm] | several | - | - | -
ARSENBtex: Arsenobetaine diffusion extracellular to periplasm | Arsenobetaine [extracellular space] <=> Arsenobetaine [periplasm] | several | - | - | -
ARSENBabcpp: arsenobetaine transport in via ABC system, periplasmatic | Arsenobetaine [periplasm] + ATP [cytosol] + H2O [cytosol] => ADP [cytosol] + Arsenobetaine [cytosol] + H+ [cytosol] + phosphate [cytosol] | several | - | - | -
ATVACIDtepp: beta-glucuronidase reaction product export atorvastatin-acid, periplasmatic | atorvastatin-acid [cytosol] => atorvastatin-acid [periplasm] | several | - | - | -
ATVACIDtex: atorvastatin-acid diffusion extracellular to periplasm | atorvastatin-acid [extracellular space] <=> atorvastatin-acid [periplasm] | several | - | - | -
ATVACYLGLUCtex: atorvastatin-acyl-glucuronide / G2 diffusion extracellular to periplasm | atorvastatin-acyl-glucuronide / G2 [extracellular space] <=> atorvastatin-acyl-glucuronide / G2 [periplasm] | several | - | - | -
ATVACYLGLUCt2pp: Glucuronate transport in via proton symport atorvastatin-acyl-glucuronide / G2, periplasmatic | atorvastatin-acyl-glucuronide / G2 [periplasm] + H+ [periplasm] => atorvastatin-acyl-glucuronide / G2 [cytosol] + H+ [cytosol] | several | - | - | -
ATVETHGLUCtex: atorvastatin-ether-glucuronide -G1 diffusion extracellular to periplasm | atorvastatin-ether-glucuronide -G1 [extracellular space] <=> atorvastatin-ether-glucuronide -G1 [periplasm] | several | - | - | -
ATVETHGLUCt2pp: Glucuronate transport in via proton symport atorvastatin-ether-glucuronide -G1, periplasmatic | atorvastatin-ether-glucuronide -G1 [periplasm] + H+ [periplasm] => atorvastatin-ether-glucuronide -G1 [cytosol] + H+ [cytosol] | several | - | - | -
ATVLACGLUCtex: atorvastatin-lactone-ether-glucuronide / G3 diffusion extracellular to periplasm | atorvastatin-lactone-ether-glucuronide / G3 [extracellular space] <=> atorvastatin-lactone-ether-glucuronide / G3 [periplasm] | several | - | - | -
ATVLACGLUCt2pp: Glucuronate transport in via proton symport atorvastatin-lactone-ether-glucuronide / G3, periplasmatic | atorvastatin-lactone-ether-glucuronide / G3 [periplasm] + H+ [periplasm] => atorvastatin-lactone-ether-glucuronide / G3 [cytosol] + H+ [cytosol] | several | - | - | -
ATVLACtepp: beta-glucuronidase reaction product export atorvastatin-lactone, periplasmatic | atorvastatin-lactone [cytosol] => atorvastatin-lactone [periplasm] | several | - | - | -
ATVLACtex: atorvastatin-lactone diffusion extracellular to periplasm | atorvastatin-lactone [extracellular space] <=> atorvastatin-lactone [periplasm] | several | - | - | -
BHPM_GLCtex: Bis-(P-Hydroxy-Phenyl)-Pyridyl-2-Methane Glucuronide diffusion extracellular to periplasm | Bis-(P-Hydroxy-Phenyl)-Pyridyl-2-Methane Glucuronide [extracellular space] <=> Bis-(P-Hydroxy-Phenyl)-Pyridyl-2-Methane Glucuronide [periplasm] | several | - | - | -
BHPM_GLCt2pp: Glucuronate transport in via proton symport Bis-(P-Hydroxy-Phenyl)-Pyridyl-2-Methane Glucuronide, periplasmatic | Bis-(P-Hydroxy-Phenyl)-Pyridyl-2-Methane Glucuronide [periplasm] + H+ [periplasm] => Bis-(P-Hydroxy-Phenyl)-Pyridyl-2-Methane Glucuronide [cytosol] + H+ [cytosol] | several | - | - | -
BHPMtepp: beta-glucuronidase reaction product export (Bis-(P-Hydroxyphenyl)-Pyridyl-2-Methane, periplasmatic | (Bis-(P-Hydroxyphenyl)-Pyridyl-2-Methane [cytosol] => (Bis-(P-Hydroxyphenyl)-Pyridyl-2-Methane [periplasm] | several | - | - | -
BHPMtex: (Bis-(P-Hydroxyphenyl)-Pyridyl-2-Methane diffusion extracellular to periplasm | (Bis-(P-Hydroxyphenyl)-Pyridyl-2-Methane [extracellular space] <=> (Bis-(P-Hydroxyphenyl)-Pyridyl-2-Methane [periplasm] | several | - | - | -
BILR_355tepp: beta-glucuronidase reaction product export BILR 355, periplasmatic | BILR 355 [cytosol] => BILR 355 [periplasm] | several | - | - | -
BILR_355tex: BILR 355 diffusion extracellular to periplasm | BILR 355 [extracellular space] <=> BILR 355 [periplasm] | several | - | - | -
BILR_M10tex: BILR M10 diffusion extracellular to periplasm | BILR M10 [extracellular space] <=> BILR M10 [periplasm] | several | - | - | -
BILR_M10t2pp: Glucuronate transport in via proton symport BILR M10, periplasmatic | BILR M10 [periplasm] + H+ [periplasm] => BILR M10 [cytosol] + H+ [cytosol] | several | - | - | -
BILR_M12tex: BILR M12 diffusion extracellular to periplasm | BILR M12 [extracellular space] <=> BILR M12 [periplasm] | several | - | - | -
BILR_M12t2pp: Glucuronate transport in via proton symport BILR M12, periplasmatic | BILR M12 [periplasm] + H+ [periplasm] => BILR M12 [cytosol] + H+ [cytosol] | several | - | - | -
BILR_M14tepp: beta-glucuronidase reaction product export BILR M14, periplasmatic | BILR M14 [cytosol] => BILR M14 [periplasm] | several | - | - | -
BILR_M14tex: BILR M14 diffusion extracellular to periplasm | BILR M14 [extracellular space] <=> BILR M14 [periplasm] | several | - | - | -
BILR_M15tex: BILR M15 diffusion extracellular to periplasm | BILR M15 [extracellular space] <=> BILR M15 [periplasm] | several | - | - | -
BILR_M15t2pp: Glucuronate transport in via proton symport BILR M15, periplasmatic | BILR M15 [periplasm] + H+ [periplasm] => BILR M15 [cytosol] + H+ [cytosol] | several | - | - | -
BILR_M16tex: BILR M16 diffusion extracellular to periplasm | BILR M16 [extracellular space] <=> BILR M16 [periplasm] | several | - | - | -
BILR_M16t2pp: Glucuronate transport in via proton symport BILR M16, periplasmatic | BILR M16 [periplasm] + H+ [periplasm] => BILR M16 [cytosol] + H+ [cytosol] | several | - | - | -
BILR_M7tepp: beta-glucuronidase reaction product export BILR M7, periplasmatic | BILR M7 [cytosol] => BILR M7 [periplasm] | several | - | - | -
BILR_M7tex: BILR M7 diffusion extracellular to periplasm | BILR M7 [extracellular space] <=> BILR M7 [periplasm] | several | - | - | -
BRVtex: Brivudine diffusion extracellular to periplasm | Brivudine [extracellular space] <=> Brivudine [periplasm] | several | - | - | -
BRVt2pp: Brivudine transport in via proton symport, periplasmatic | Brivudine [periplasm] + H+ [periplasm] => Brivudine [cytosol] + H+ [cytosol] | several | - | - | -
BSN_GLCtex: Bosentan Glucuronide diffusion extracellular to periplasm | Bosentan Glucuronide [extracellular space] <=> Bosentan Glucuronide [periplasm] | several | - | - | -
BSN_GLCt2pp: Glucuronate transport in via proton symport Bosentan Glucuronide, periplasmatic | Bosentan Glucuronide [periplasm] + H+ [periplasm] => Bosentan Glucuronide [cytosol] + H+ [cytosol] | several | - | - | -
BSNtepp: beta-glucuronidase reaction product export Bosentan, periplasmatic | Bosentan [cytosol] => Bosentan [periplasm] | several | - | - | -
BSNtex: Bosentan diffusion extracellular to periplasm | Bosentan [extracellular space] <=> Bosentan [periplasm] | several | - | - | -
BVUtepp: (E)-5-(2-Bromovinyl)Uracil export, periplasmatic | (E)-5-(2-Bromovinyl)Uracil [cytosol] => (E)-5-(2-Bromovinyl)Uracil [periplasm] | several | - | - | -
BVUtex: (E)-5-(2-Bromovinyl)Uracil diffusion extracellular to periplasm | (E)-5-(2-Bromovinyl)Uracil [extracellular space] <=> (E)-5-(2-Bromovinyl)Uracil [periplasm] | several | - | - | -
BZ_GLCtex: Benzoic Acid Glucuronide diffusion extracellular to periplasm | Benzoic Acid Glucuronide [extracellular space] <=> Benzoic Acid Glucuronide [periplasm] | several | - | - | -
BZ_GLCt2pp: Glucuronate transport in via proton symport Benzoic Acid Glucuronide, periplasmatic | Benzoic Acid Glucuronide [periplasm] + H+ [periplasm] => Benzoic Acid Glucuronide [cytosol] + H+ [cytosol] | several | - | - | -
BZtepp: beta-glucuronidase reaction product export Benzoate, periplasmatic | benzoate [cytosol] => benzoate [periplasm] | several | - | - | -
BZtex: benzoate diffusion extracellular to periplasm | benzoate [extracellular space] <=> benzoate [periplasm] | several | - | - | -
C02528tex: chenodeoxycholate diffusion extracellular to periplasm | chenodeoxycholate [extracellular space] <=> chenodeoxycholate [periplasm] | several | - | - | -
CA2tex: calcium(2+) diffusion extracellular to periplasm | calcium(2+) [extracellular space] <=> calcium(2+) [periplasm] | several | 3.6.3.8 | - | -
CA2abcpp: calcium transport via ABC system, periplasmatic | ATP [cytosol] + calcium(2+) [periplasm] + H2O [cytosol] => ADP [cytosol] + calcium(2+) [cytosol] + H+ [cytosol] + phosphate [cytosol] | several | 3.6.3, 3.6.3.8 | - | -
CARIBUPGLU_Stex: S-carboxy ibuprofen glucuronide diffusion extracellular to periplasm | S-carboxy ibuprofen glucuronide [extracellular space] <=> S-carboxy ibuprofen glucuronide [periplasm] | several | - | - | -
CARIBUPGLU_St2pp: Glucuronate transport in via proton symport (in),S-carboxy ibuprofen glucuronide, periplasmatic | S-carboxy ibuprofen glucuronide [periplasm] + H+ [periplasm] => S-carboxy ibuprofen glucuronide [cytosol] + H+ [cytosol] | several | - | - | -
CARIBUP_Stepp: beta-glucuronidase reaction product export,S-carboxy ibuprofen, periplasmatic | S-carboxy ibuprofen [cytosol] => S-carboxy ibuprofen [periplasm] | several | - | - | -
CARIBUP_Stex: S-carboxy ibuprofen diffusion extracellular to periplasm | S-carboxy ibuprofen [extracellular space] <=> S-carboxy ibuprofen [periplasm] | several | - | - | -
CBL1tex: Cob(I)alamin diffusion extracellular to periplasm | Cob(I)alamin [extracellular space] <=> Cob(I)alamin [periplasm] | several | - | - | -
CBL1abcpp: Cob(1)alamin transport via ABC system, periplasmatic | ATP [cytosol] + Cob(I)alamin [periplasm] + H2O [cytosol] => ADP [cytosol] + Cob(I)alamin [cytosol] + H+ [cytosol] + phosphate [cytosol] | several | 3.6.3.33 | - | -
CBL2tex: Cob(II)alamin diffusion extracellular to periplasm | Cob(II)alamin [extracellular space] <=> Cob(II)alamin [periplasm] | several | - | - | -
CBL2abcpp: Cob(II)alamin transport via ABC system, periplasmatic | ATP [cytosol] + Cob(II)alamin [periplasm] + H2O [cytosol] => ADP [cytosol] + Cob(II)alamin [cytosol] + H+ [cytosol] + phosphate [cytosol] | several | - | - | -
CBZ_GLCtex: Carbamazepine Glucuronide diffusion extracellular to periplasm | Carbamazepine Glucuronide [extracellular space] <=> Carbamazepine Glucuronide [periplasm] | several | - | - | -
CBZ_GLCt2pp: Glucuronate transport in via proton symport Carbamazepine Glucuronide, periplasmatic | Carbamazepine Glucuronide [periplasm] + H+ [periplasm] => Carbamazepine Glucuronide [cytosol] + H+ [cytosol] | several | - | - | -
CBZtepp: beta-glucuronidase reaction product export Carbamazepine, periplasmatic | Carbamazepine [cytosol] => Carbamazepine [periplasm] | several | - | - | -
CBZtex: Carbamazepine diffusion extracellular to periplasm | Carbamazepine [extracellular space] <=> Carbamazepine [periplasm] | several | - | - | -
CD2abc1pp: cadmium transport out via ABC system, periplasmatic | ATP [cytosol] + Cadmium [cytosol] + H2O [cytosol] => ADP [cytosol] + Cadmium [periplasm] + H+ [cytosol] + phosphate [cytosol] | several | - | - | -
CD2t6rpp: cadmium transport out via antiport, reversible, periplasmatic | Cadmium [cytosol] + H+ [periplasm] + potassium [periplasm] <=> Cadmium [periplasm] + H+ [cytosol] + potassium [cytosol] | several | - | - | -
CD2tex: Cadmium diffusion extracellular to periplasm | Cadmium [extracellular space] <=> Cadmium [periplasm] | several | - | - | -
Kt1rpp: potassium transport via uniport reversible (facilitated diffusion), periplasmatic | potassium [periplasm] <=> potassium [cytosol] | several | - | - | -
Kt3pp: potassium proton antiporter irreversible, periplasmatic | H+ [periplasm] + potassium [cytosol] => H+ [cytosol] + potassium [periplasm] | several | - | - | -
Ktex: potassium diffusion extracellular to periplasm | potassium [extracellular space] <=> potassium [periplasm] | several | - | - | -
ZN2t4pp: ZN2t4, periplasmatic | H+ [periplasm] + potassium [periplasm] + Zinc [cytosol] <=> H+ [cytosol] + potassium [cytosol] + Zinc [periplasm] | several | - | - | -
ZN2tex: Zinc diffusion extracellular to periplasm | Zinc [extracellular space] <=> Zinc [periplasm] | several | - | - | -
ZNabcpp: zinc transport via ABC system, periplasmatic | ATP [cytosol] + H2O [cytosol] + Zinc [periplasm] => ADP [cytosol] + H+ [cytosol] + phosphate [cytosol] + Zinc [cytosol] | several | 3.6.3.5 | - | -
CD6168_GLCtex: CD6168 Glucuronide diffusion extracellular to periplasm | CD6168 Glucuronide [extracellular space] <=> CD6168 Glucuronide [periplasm] | several | - | - | -
CD6168_GLCt2pp: Glucuronate transport in via proton symport CD6168 Glucuronide, periplasmatic | CD6168 Glucuronide [periplasm] + H+ [periplasm] => CD6168 Glucuronide [cytosol] + H+ [cytosol] | several | - | - | -
CD6168tepp: beta-glucuronidase reaction product export CD6168, periplasmatic | CD6168 [cytosol] => CD6168 [periplasm] | several | - | - | -
CD6168tex: CD6168 diffusion extracellular to periplasm | CD6168 [extracellular space] <=> CD6168 [periplasm] | several | - | - | -
CHLPHNCL_GLCtex: Chloramphenicol 3-Glucuronide diffusion extracellular to periplasm | Chloramphenicol 3-Glucuronide [extracellular space] <=> Chloramphenicol 3-Glucuronide [periplasm] | several | - | - | -
CHLPHNCL_GLCt2pp: Glucuronate transport in via proton symport Chloramphenicol 3-Glucuronide, periplasmatic | Chloramphenicol 3-Glucuronide [periplasm] + H+ [periplasm] => Chloramphenicol 3-Glucuronide [cytosol] + H+ [cytosol] | several | - | - | -
CHLPHNCLtex: Chloramphenicol diffusion extracellular to periplasm | Chloramphenicol [extracellular space] <=> Chloramphenicol [periplasm] | several | - | - | -
tCAPpp: Chloramphenicol transport, reversible, hypothetical reaction, periplasmatic | Chloramphenicol [periplasm] <=> Chloramphenicol [cytosol] | several | - | - | -
CHLPHNCLtepp: beta-glucuronidase reaction product export Chloramphenicol, periplasmatic | Chloramphenicol [cytosol] => Chloramphenicol [periplasm] | several | - | - | -
CHOLATEtex: Cholate diffusion extracellular to periplasm | Cholate [extracellular space] <=> Cholate [periplasm] | several | - | - | -
BIACt1pp: Bile acid transport, cholate, periplasmatic | Cholate [periplasm] + H+ [periplasm] <=> Cholate [cytosol] + H+ [cytosol] | several | - | - | -
CLCXB_C_GLCtex: Carboxycelecoxib Glucuronide diffusion extracellular to periplasm | Carboxycelecoxib Glucuronide [extracellular space] <=> Carboxycelecoxib Glucuronide [periplasm] | several | - | - | -
CLCXB_C_GLCt2pp: Glucuronate transport in via proton symport Carboxycelecoxib Glucuronide, periplasmatic | Carboxycelecoxib Glucuronide [periplasm] + H+ [periplasm] => Carboxycelecoxib Glucuronide [cytosol] + H+ [cytosol] | several | - | - | -
CLCXB_Ctepp: beta-glucuronidase reaction product export Carboxycelecoxib, periplasmatic | Carboxycelecoxib [cytosol] => Carboxycelecoxib [periplasm] | several | - | - | -
CLCXB_Ctex: Carboxycelecoxib diffusion extracellular to periplasm | Carboxycelecoxib [extracellular space] <=> Carboxycelecoxib [periplasm] | several | - | - | -
CLCXB_GLCtex: Celecoxib Glucuronide diffusion extracellular to periplasm | Celecoxib Glucuronide [extracellular space] <=> Celecoxib Glucuronide [periplasm] | several | - | - | -
CLCXB_GLCt2pp: Glucuronate transport in via proton symport Celecoxib Glucuronide, periplasmatic | Celecoxib Glucuronide [periplasm] + H+ [periplasm] => Celecoxib Glucuronide [cytosol] + H+ [cytosol] | several | - | - | -
CLCXBtepp: beta-glucuronidase reaction product export Celecoxib, periplasmatic | Celecoxib [cytosol] => Celecoxib [periplasm] | several | - | - | -
CLCXBtex: Celecoxib diffusion extracellular to periplasm | Celecoxib [extracellular space] <=> Celecoxib [periplasm] | several | - | - | -
CLOBI_Ctepp: beta-glucuronidase reaction product export Clopidogrel Carboxylic Acid, periplasmatic | Clopidogrel Carboxylic Acid [cytosol] => Clopidogrel Carboxylic Acid [periplasm] | several | - | - | -
CLOBI_Ctex: Clopidogrel Carboxylic Acid diffusion extracellular to periplasm | Clopidogrel Carboxylic Acid [extracellular space] <=> Clopidogrel Carboxylic Acid [periplasm] | several | - | - | -
CLOBI_GLCtex: Clopidogrel Acyl-Beta-D-Glucuronide diffusion extracellular to periplasm | Clopidogrel Acyl-Beta-D-Glucuronide [extracellular space] <=> Clopidogrel Acyl-Beta-D-Glucuronide [periplasm] | several | - | - | -
CLOBI_GLCt2pp: Glucuronate transport in via proton symport Clopidogrel Acyl-Beta-D-Glucuronide, periplasmatic | Clopidogrel Acyl-Beta-D-Glucuronide [periplasm] + H+ [periplasm] => Clopidogrel Acyl-Beta-D-Glucuronide [cytosol] + H+ [cytosol] | several | - | - | -
CLtex: Chloride diffusion extracellular to periplasm | Chloride [extracellular space] <=> Chloride [periplasm] | several | - | - | -
r2137pp: Major Facilitator(MFS) TCDB:2.A.1.14.6, periplasmatic | Chloride [periplasm] <=> Chloride [cytosol] | several | - | - | -
CO2tex: carbon dioxide diffusion extracellular to periplasm | CO2 [extracellular space] <=> CO2 [periplasm] | several | - | - | -
CO2tpp: CO2 Transporter via Diffusion, periplasmatic | CO2 [periplasm] <=> CO2 [cytosol] | several | - | - | -
COBALT2tex: Co2+ diffusion extracellular to periplasm | Co2+ [extracellular space] <=> Co2+ [periplasm] | several | - | - | -
COBALTt5pp: cobalt transport in/out via permease (no H+), periplasmatic | Co2+ [cytosol] <=> Co2+ [periplasm] | several | - | - | -
CRO4t3pp: chromate transport out via proton antiport, periplasmatic | chromate [cytosol] + H+ [periplasm] <=> chromate [periplasm] + H+ [cytosol] | several | - | - | -
CRO4tex: chromate diffusion extracellular to periplasm | chromate [extracellular space] <=> chromate [periplasm] | several | - | - | -
CRVSM1tepp: beta-glucuronidase reaction product export cerivastatin-M1, periplasmatic | cerivastatin-M1 [cytosol] => cerivastatin-M1 [periplasm] | several | - | - | -
CRVSM1tex: cerivastatin-M1 diffusion extracellular to periplasm | cerivastatin-M1 [extracellular space] <=> cerivastatin-M1 [periplasm] | several | - | - | -
CRVSM23tepp: beta-glucuronidase reaction product export cerivastatin-M23, periplasmatic | cerivastatin-M23 [cytosol] => cerivastatin-M23 [periplasm] | several | - | - | -
CRVSM23tex: cerivastatin-M23 diffusion extracellular to periplasm | cerivastatin-M23 [extracellular space] <=> cerivastatin-M23 [periplasm] | several | - | - | -
CTBTtex: crotonobetaine diffusion extracellular to periplasm | crotonobetaine [extracellular space] <=> crotonobetaine [periplasm] | several | - | - | -
CTBTabcpp: Crotono-betaine ABC transport, periplasmatic | ATP [cytosol] + crotonobetaine [periplasm] + H2O [cytosol] => ADP [cytosol] + crotonobetaine [cytosol] + H+ [cytosol] + phosphate [cytosol] | several | - | - | -
CU2tex: Cu2+ diffusion extracellular to periplasm | Cu2+ [extracellular space] <=> Cu2+ [periplasm] | several | - | - | -
Cuabcpp: Copper transport via ABC system, periplasmatic | ATP [cytosol] + Cu2+ [periplasm] + H2O [cytosol] => ADP [cytosol] + Cu2+ [cytosol] + H+ [cytosol] + phosphate [cytosol] | several | - | - | -
Cut1pp: Copper export via ATPase, periplasmatic | ATP [cytosol] + Cu2+ [cytosol] + H2O [cytosol] => ADP [cytosol] + Cu2+ [periplasm] + H+ [cytosol] + phosphate [cytosol] | several | - | - | -
CVM1GLUCtex: cerivastatin-M1-glucuronide diffusion extracellular to periplasm | cerivastatin-M1-glucuronide [extracellular space] <=> cerivastatin-M1-glucuronide [periplasm] | several | - | - | -
CVM1GLUCt2pp: Glucuronate transport in via proton symport cerivastatin-M1-glucuronide, periplasmatic | cerivastatin-M1-glucuronide [periplasm] + H+ [periplasm] => cerivastatin-M1-glucuronide [cytosol] + H+ [cytosol] | several | - | - | -
CVM23GLUCtex: cerivastatin-M23-glucuronide diffusion extracellular to periplasm | cerivastatin-M23-glucuronide [extracellular space] <=> cerivastatin-M23-glucuronide [periplasm] | several | - | - | -
CVM23GLUCt2pp: Glucuronate transport in via proton symport cerivastatin-M23-glucuronide, periplasmatic | cerivastatin-M23-glucuronide [periplasm] + H+ [periplasm] => cerivastatin-M23-glucuronide [cytosol] + H+ [cytosol] | several | - | - | -
CYTDtex: Cytidine diffusion extracellular to periplasm | Cytidine [extracellular space] <=> Cytidine [periplasm] | several | - | - | -
CYTDt2rpp: Cytidine Transport in via Proton Symport, Reversible, periplasmatic | Cytidine [periplasm] + H+ [periplasm] <=> Cytidine [cytosol] + H+ [cytosol] | several | - | - | -
CZPtex: Clonazepam diffusion extracellular to periplasm | Clonazepam [extracellular space] <=> Clonazepam [periplasm] | several | - | - | -
tCZPpp: Clonazepam transport, reversible, hypothetical reaction, periplasmatic | Clonazepam [periplasm] <=> Clonazepam [cytosol] | several | - | - | -
DAA_GLCtex: Deaminated Amiodarone Glucuronide (M14) diffusion extracellular to periplasm | Deaminated Amiodarone Glucuronide (M14) [extracellular space] <=> Deaminated Amiodarone Glucuronide (M14) [periplasm] | several | - | - | -
DAA_GLCt2pp: Glucuronate transport in via proton symport Deaminated Amiodarone Glucuronide (M14), periplasmatic | Deaminated Amiodarone Glucuronide (M14) [periplasm] + H+ [periplasm] => Deaminated Amiodarone Glucuronide (M14) [cytosol] + H+ [cytosol] | several | - | - | -
DAAtepp: beta-glucuronidase reaction product export Deaminated Amiodarone (M5), periplasmatic | Deaminated Amiodarone (M5) [cytosol] => Deaminated Amiodarone (M5) [periplasm] | several | - | - | -
DAAtex: Deaminated Amiodarone (M5) diffusion extracellular to periplasm | Deaminated Amiodarone (M5) [extracellular space] <=> Deaminated Amiodarone (M5) [periplasm] | several | - | - | -
DAD_2tex: 2-deoxyadenosine diffusion extracellular to periplasm | 2-deoxyadenosine [extracellular space] <=> 2-deoxyadenosine [periplasm] | several | - | - | -
DADNt2rpp: deoxyadenosine transport in via proton symport reversible, periplasmatic | 2-deoxyadenosine [periplasm] + H+ [periplasm] <=> 2-deoxyadenosine [cytosol] + H+ [cytosol] | several | - | - | -
DCF_GLCtex: Diclofenac Acyl Glucuronide diffusion extracellular to periplasm | Diclofenac Acyl Glucuronide [extracellular space] <=> Diclofenac Acyl Glucuronide [periplasm] | several | - | - | -
DCF_GLCt2pp: Glucuronate transport in via proton symport Diclofenac Acyl Glucuronide, periplasmatic | Diclofenac Acyl Glucuronide [periplasm] + H+ [periplasm] => Diclofenac Acyl Glucuronide [cytosol] + H+ [cytosol] | several | - | - | -
DCFtepp: beta-glucuronidase reaction product export Diclofenac, periplasmatic | Diclofenac [cytosol] => Diclofenac [periplasm] | several | - | - | -
DCFtex: Diclofenac diffusion extracellular to periplasm | Diclofenac [extracellular space] <=> Diclofenac [periplasm] | several | - | - | -
DCYTtex: Deoxycytidine diffusion extracellular to periplasm | Deoxycytidine [extracellular space] <=> Deoxycytidine [periplasm] | several | - | - | -
DCYTt2rpp: deoxycytidine transport in via proton symport reversible, periplasmatic | Deoxycytidine [periplasm] + H+ [periplasm] <=> Deoxycytidine [cytosol] + H+ [cytosol] | several | - | - | -
DDEA_GLCtex: Di-N-Desethylamiodarone Glucuronide Conjugate (DDEA_Glc)  diffusion extracellular to periplasm | Di-N-Desethylamiodarone Glucuronide Conjugate (DDEA_Glc) [extracellular space] <=> Di-N-Desethylamiodarone Glucuronide Conjugate (DDEA_Glc) [periplasm] | several | - | - | -
DDEA_GLCt2pp: Glucuronate transport in via proton symport Di-N-Desethylamiodarone Glucuronide Conjugate (DDEA_Glc), periplasmatic | Di-N-Desethylamiodarone Glucuronide Conjugate (DDEA_Glc) [periplasm] + H+ [periplasm] => Di-N-Desethylamiodarone Glucuronide Conjugate (DDEA_Glc) [cytosol] + H+ [cytosol] | several | - | - | -
DDEAtepp: beta-glucuronidase reaction product export Di-N-Desethylamiodarone (DDEA), periplasmatic | Di-N-Desethylamiodarone (DDEA) [cytosol] => Di-N-Desethylamiodarone (DDEA) [periplasm] | several | - | - | -
DDEAtex: Di-N-Desethylamiodarone (DDEA)  diffusion extracellular to periplasm | Di-N-Desethylamiodarone (DDEA) [extracellular space] <=> Di-N-Desethylamiodarone (DDEA) [periplasm] | several | - | - | -
DES_ASTZL_GLCtex: Desmethylastemozole Glucuronide diffusion extracellular to periplasm | Desmethylastemozole Glucuronide [extracellular space] <=> Desmethylastemozole Glucuronide [periplasm] | several | - | - | -
DES_ASTZL_GLCt2pp: Glucuronate transport in via proton symport Desmethylastemozole Glucuronide, periplasmatic | Desmethylastemozole Glucuronide [periplasm] + H+ [periplasm] => Desmethylastemozole Glucuronide [cytosol] + H+ [cytosol] | several | - | - | -
DES_ASTZLtepp: beta-glucuronidase reaction product export Desmethylastemizole, periplasmatic | Desmethylastemizole [cytosol] => Desmethylastemizole [periplasm] | several | - | - | -
DES_ASTZLtex: Desmethylastemizole diffusion extracellular to periplasm | Desmethylastemizole [extracellular space] <=> Desmethylastemizole [periplasm] | several | - | - | -
DFDCYTDtex: Gemcitabine diffusion extracellular to periplasm | Gemcitabine [extracellular space] <=> Gemcitabine [periplasm] | several | - | - | -
DFDCYTDabcpp: Gemcitabine (2,2-difluorodeoxycytidine) Purine nucleoside ABC transporter, periplasmatic | ATP [cytosol] + Gemcitabine [periplasm] + H2O [cytosol] => ADP [cytosol] + Gemcitabine [cytosol] + H+ [cytosol] + phosphate [cytosol] | several | - | - | -
DFDURItepp: 2,2-Difluorodeoxyuridine export, periplasmatic | 2,2-Difluorodeoxyuridine [cytosol] => 2,2-Difluorodeoxyuridine [periplasm] | several | - | - | -
DFDURItex: 2,2-Difluorodeoxyuridine diffusion extracellular to periplasm | 2,2-Difluorodeoxyuridine [extracellular space] <=> 2,2-Difluorodeoxyuridine [periplasm] | several | - | - | -
DGSNtex: Deoxyguanosine diffusion extracellular to periplasm | Deoxyguanosine [extracellular space] <=> Deoxyguanosine [periplasm] | several | - | - | -
DGSNt2pp: deoxyguanosine transport in via proton symport, periplasmatic | Deoxyguanosine [periplasm] + H+ [periplasm] => Deoxyguanosine [cytosol] + H+ [cytosol] | several | - | - | -
DIGOXIN_GLCtex: Digoxin 16-Glucuronide diffusion extracellular to periplasm | Digoxin 16-Glucuronide [extracellular space] <=> Digoxin 16-Glucuronide [periplasm] | several | - | - | -
DIGOXIN_GLCt2pp: Glucuronate transport in via proton symport Digoxin 16-Glucuronide, periplasmatic | Digoxin 16-Glucuronide [periplasm] + H+ [periplasm] => Digoxin 16-Glucuronide [cytosol] + H+ [cytosol] | several | - | - | -
DIGOXINtepp: beta-glucuronidase reaction product export Digoxin, periplasmatic | Digoxin [cytosol] => Digoxin [periplasm] | several | - | - | -
DIGOXINtex: Digoxin diffusion extracellular to periplasm | Digoxin [extracellular space] <=> Digoxin [periplasm] | several | - | - | -
DINtex: Deoxyinosine diffusion extracellular to periplasm | Deoxyinosine [extracellular space] <=> Deoxyinosine [periplasm] | several | - | - | -
DINSt2pp: deoxyinosine transport in via proton symport, periplasmatic | Deoxyinosine [periplasm] + H+ [periplasm] => Deoxyinosine [cytosol] + H+ [cytosol] | several | - | - | -
DLB_GLCtex: Deleobuvir Glucuronide diffusion extracellular to periplasm | Deleobuvir Glucuronide [extracellular space] <=> Deleobuvir Glucuronide [periplasm] | several | - | - | -